Pathway: Novobiocin biosynthesis - Bradyrhizobium zaerense LLZ17
KEGG pathway bral00401
Organism: Bradyrhizobium zaerense LLZ17
The steps and any description are KEGG's general ones. This genome's genes are matched to them by orthology.
Only part of this genome's gene assignments is listed here.
Class: Metabolism > Biosynthesis of other secondary metabolites

## Reactions
* L-Tyrosine <=> 3-(4-Hydroxyphenyl)pyruvate. L-Tyrosine + 2-Oxoglutarate <=> 3-(4-Hydroxyphenyl)pyruvate + L-Glutamate (R00734, EC 2.6.1.9). Catalysed by histidinol-phosphate aminotransferase: hisC (AB8Z38_17215), hisC (AB8Z38_27195).
